A KEGG organism pathway
Organism: Paraburkholderia aromaticivorans (Prokaryotes > Bacteria > Betaproteobacteria > Paraburkholderia)
The steps and any description are KEGG's general ones. This genome's genes are matched to them by orthology.

Reactions:
- 2-Hydroxy-2,4-pentadienoate => 4-Hydroxy-2-oxopentanoate. 2-Hydroxy-2,4-pentadienoate + H2O <=> 4-Hydroxy-2-oxopentanoate (R02601, EC 4.2.1.80). Catalysed by 2-keto-4-pentenoate hydratase: CJU94_31720, CJU94_28770, CJU94_14050; 2-oxopent-4-enoate/cis-2-oxohex-4-enoate hydratase: dmpE (CJU94_37870), dmpE (CJU94_38115).
- 4-Hydroxy-2-oxopentanoate => Pyruvate + Acetaldehyde. Acetaldehyde + Pyruvate <=> 4-Hydroxy-2-oxopentanoate (R00750, EC 4.1.3.39). Catalysed by 4-hydroxy 2-oxovalerate aldolase: dmpG (CJU94_31730); 4-hydroxy-2-oxovalerate/4-hydroxy-2-oxohexanoate aldolase: dmpG (CJU94_37880), dmpG (CJU94_38125).
- Acetaldehyde => Acetyl-CoA. Acetaldehyde + CoA + NAD+ <=> Acetyl-CoA + NADH + H+ (R00228, EC 1.2.1.10). Catalysed by acetaldehyde dehydrogenase: CJU94_31725; acetaldehyde/propanal dehydrogenase: CJU94_37875, CJU94_38120.
- 2-Hydroxymuconate <=> gamma-Oxalocrotonate (R03966, EC 5.3.2.6). Catalysed by 4-oxalocrotonate tautomerase: CJU94_20770, CJU94_26590, CJU94_37890, CJU94_38135.
- gamma-Oxalocrotonate => 2-Hydroxy-2,4-pentadienoate. gamma-Oxalocrotonate <=> 2-Hydroxy-2,4-pentadienoate + CO2 (R02602, EC 4.1.1.77). Catalysed by 2-oxo-3-hexenedioate decarboxylase: dmpH (CJU94_37885), dmpH (CJU94_38130).

This pathway is Dioxin degradation - Paraburkholderia aromaticivorans.
KEGG pathway parb00621
Class: Metabolism > Xenobiotics biodegradation and metabolism
